EMBL GEMs Novosphingobium rosa NBRC 15208: TCA cycle
Organism: Novosphingobium rosa NBRC 15208
4 reactions and 5 genes.
The model file names no subsystems; reactions are grouped by the subsystem or pathway that their identifiers have in BiGG, VMH, KEGG or MetaCyc, so a group may be only a fragment of its pathway.

1. 2-oxoglutarate synthase (rev) (OOR3r), EC 1.2.7.3
   2-Oxoglutarate + CoA + H+ + Oxidized ferredoxin → CO2 + Succinyl-CoA + Reduced ferredoxin  (cytosol)

2. Pyruvate carboxylase (PC), EC 6.4.1.1
   ATP + Bicarbonate + Pyruvate → ADP + H+ + Oxaloacetate + Phosphate  (cytosol)
   Genes: WP_068086815.1 or (WP_068080767.1 and WP_068086814.1)

3. Pyruvate dehydrogenase (dihydrolipoamide dehydrogenase) reversible (PDHcr), EC 1.8.1.4
   NAD+ + Dihydrolipoamide → H+ + NADH + Lipoamide  (cytosol)
   Genes: WP_068091496.1

4. Oxoglutarate dehydrogenase (lipoamide) (AKGDa), EC 1.2.4.2
   2-Oxoglutarate + H+ + Lipoamide ⇌ CO2 + S Succinyldihydrolipoamide  (cytosol)
   Genes: WP_068091490.1